MapMan bin: Cytoskeleton organisation > microtubular network > microtubule dynamics
Species: Asparagus officinalis
Database: MapMan bin assignment (PLAZA 5.0)
Identifier: 20.1.5
Parent bin: Cytoskeleton organisation > microtubular network
Child terms with annotated genes: Cytoskeleton organisation > microtubular network > microtubule dynamics > microtubule (MT) plus-end-tracking (14); Cytoskeleton organisation > microtubular network > microtubule dynamics > microtubule-stabilizing factor (WDL) (8); Cytoskeleton organisation > microtubular network > microtubule dynamics > microtubule growth pause state regulator (SPR2) (1); Cytoskeleton organisation > microtubular network > microtubule dynamics > cortical microtubule organisation (8)

Cytoskeleton organisation > microtubular network > microtubule dynamics > microtubule (MT) plus-end-tracking (14):
- evm.TU.AsparagusV1_01.1578.V1.1
- evm.TU.AsparagusV1_01.927.V1.1
- evm.TU.AsparagusV1_03.1704.V1.1
- evm.TU.AsparagusV1_03.2521.V1.1
- evm.TU.AsparagusV1_03.2737.V1.1
- evm.TU.AsparagusV1_03.76.V1.1
- evm.TU.AsparagusV1_04.1905.V1.1
- evm.TU.AsparagusV1_04.2491.V1.1
- evm.TU.AsparagusV1_05.3451.V1.1
- evm.TU.AsparagusV1_05.411.V1.1
- evm.TU.AsparagusV1_07.2123.V1.1
- evm.TU.AsparagusV1_07.2508.V1.1
- evm.TU.AsparagusV1_07.369.V1.1
- evm.TU.AsparagusV1_Unassigned.754.V1.1

Cytoskeleton organisation > microtubular network > microtubule dynamics > microtubule-stabilizing factor (WDL) (8):
evm.TU.AsparagusV1_01.2857.V1.1, evm.TU.AsparagusV1_01.3359.V1.1, evm.TU.AsparagusV1_02.956.V1.1, evm.TU.AsparagusV1_03.2825.V1.1, evm.TU.AsparagusV1_05.1662.V1.1, evm.TU.AsparagusV1_06.1951.V1.1, evm.TU.AsparagusV1_07.2572.V1.1, evm.TU.AsparagusV1_08.862.V1.1

Cytoskeleton organisation > microtubular network > microtubule dynamics > microtubule growth pause state regulator (SPR2) (1):
evm.TU.AsparagusV1_07.3761.V1.1

Cytoskeleton organisation > microtubular network > microtubule dynamics > cortical microtubule organisation (8):
evm.TU.AsparagusV1_03.1371.V1.1, evm.TU.AsparagusV1_09.489.V1.1, evm.TU.AsparagusV1_01.2788.V1.1, evm.TU.AsparagusV1_09.984.V1.1, evm.TU.AsparagusV1_10.1401.V1.1, evm.TU.AsparagusV1_10.1827.V1.1, evm.TU.AsparagusV1_04.359.V1.1, evm.TU.AsparagusV1_02.732.V1.1
